MapMan bin: Chromatin organisation > post-translational histone modification > PRC1 bifunctional histone ubiquitination and methylation reader complex > associated factors > methylation reader (Alfin)
Species: Capsicum annuum
Database: MapMan bin assignment (PLAZA 5.0)
Identifier: 12.3.6.2.2
Parent bin: Chromatin organisation > post-translational histone modification > PRC1 bifunctional histone ubiquitination and methylation reader complex > associated factors

Genes assigned to this bin (15):
CAN.G157.4, CAN.G1379.13, CAN.G93.25, CAN.G825.19, CAN.G862.23, CAN.G1004.4, CAN.G3503.1, CAN.G208.87, CAN.G488.7, CAN.G5.7, CAN.G936.3, CAN.G148.13, CAN.G1379.12, CAN.G1055.4, CAN.G354.62
